Solute transport > carrier-mediated transport (part 1 of 3)
Triticum aestivum, MapMan bin assignment (PLAZA 5.0)

Identifier: 24.2
Parent bin: Solute transport
Child terms with annotated genes: Solute transport > carrier-mediated transport > DMT superfamily (446); Solute transport > carrier-mediated transport > OPT family (107); Solute transport > carrier-mediated transport > ZIP family (60); Solute transport > carrier-mediated transport > VIT family (42); Solute transport > carrier-mediated transport > solute transporter (MTCC) (183); Solute transport > carrier-mediated transport > maltose transporter (MEX) (3); Solute transport > carrier-mediated transport > anion channel / anion:proton antiporter (CLC) (33); Solute transport > carrier-mediated transport > nucleoside transporter (ENT) (8); Solute transport > carrier-mediated transport > phosphate transporter (PHT2) (3); Solute transport > carrier-mediated transport > glycerate:glycolate transporter (PLGG1) (3); Solute transport > carrier-mediated transport > potassium/sodium cation transporter (HKT) (23); Solute transport > carrier-mediated transport > MFS superfamily (911); Solute transport > carrier-mediated transport > manganese/calcium cation transporter (BICAT) (10); Solute transport > carrier-mediated transport > fatty acid transporter (FAX) (6); Solute transport > carrier-mediated transport > MPC pyruvate carrier complex (15); Solute transport > carrier-mediated transport > plastidial nitrite transporter (NITR2) (3); Solute transport > carrier-mediated transport > plastidial iron permease (PIC1) (6); Solute transport > carrier-mediated transport > choline transporter (CHER/CTL1) (6); Solute transport > carrier-mediated transport > APC superfamily (510); Solute transport > carrier-mediated transport > MOP superfamily (224); Solute transport > carrier-mediated transport > BART superfamily (80); Solute transport > carrier-mediated transport > TOC superfamily (134); Solute transport > carrier-mediated transport > IT superfamily (49); Solute transport > carrier-mediated transport > CPA superfamily (89); Solute transport > carrier-mediated transport > CDF superfamily (73)

Solute transport > carrier-mediated transport > DMT superfamily (446):
TraesCS5A03G1216200, LOC123045858, LOC123103451, LOC123089551, LOC123144533, LOC123188408, LOC123152461, LOC123116307, LOC123142936, LOC123112266, LOC123089909, TraesCS3A03G1212800, LOC123083084, LOC123090804, LOC123089301, TraesCS6A03G0830600, LOC123062410, TraesCS5B03G0635800, LOC123070389, LOC123137125, LOC123098389, LOC123097031, LOC123137403, TraesCS2B03G0788800, LOC123180669,
LOC123068963, LOC123080140, LOC123080712, LOC123168490, TraesCS3A03G0746800, LOC123159105, LOC123186323, LOC123088817, LOC123047135, LOC123062808, LOC123135076, LOC123103485, LOC123128557, LOC123105350, LOC123160959, LOC123114065, LOC123108240, LOC123153037, LOC123129916, LOC123161910, LOC123069229, LOC123127656, LOC123151219, LOC123188686, LOC123106584,
TraesCS5D03G0442400, LOC123158317, LOC123169854, LOC123052532, LOC123050557, LOC123165248, LOC100682458, TraesCS5A03G1144600, LOC123110980, LOC123171339, LOC123060304, TraesCS6B03G0578100, LOC123168381, LOC123137072, LOC123145131, LOC123088453, LOC123094531, LOC123042375, LOC123145677, LOC123068293, LOC123162731, LOC123110266, LOC123071815, LOC123105293, LOC123089306,
LOC123148542, LOC123071584, LOC123186051, LOC123139970, LOC123083083, TraesCS2D03G1216600, LOC123190389, LOC123148110, LOC123041212, TraesCS7D03G0632700, LOC123112058, LOC123185411, LOC123060548, LOC123080765, LOC123128558, LOC123106346, LOC123097435, LOC123114024, LOC123064229, LOC123149610, LOC123074891, LOC123163039, LOC123083086, LOC123156240, LOC123176058,
LOC123100594, LOC123181167, LOC123059822, LOC123121467, LOC123149222, LOC123131057, TraesCS6B03G1019000, LOC123188086, LOC123062949, LOC123111294, LOC123068823, LOC123181043, LOC123137816, LOC123150655, LOC123076848, LOC123176824, LOC123091332, LOC123056668, LOC123147652, LOC123138425, LOC123149310, LOC123123442, LOC123058045, LOC123071189, LOC123113615,
LOC123054943, LOC123042882, LOC123167850, LOC123120438, TraesCS6A03G0017600, LOC123071092, LOC123119892, LOC123169010, LOC123145890, LOC123115448, LOC123182620, LOC123122380, LOC123166756, LOC123124115, LOC123127778, LOC123090195, LOC123053733, LOC123039890, LOC123188111, LOC123079550, LOC123180177, TraesCS6A03G0017500, LOC123154578, LOC123169506, LOC123082414,
LOC123100372, LOC123055179, LOC123052293, LOC123052322, LOC123053097, LOC123144822, LOC123102711, LOC123092495, LOC123151505, LOC123060852, LOC123133106, LOC123069440, LOC123191264, LOC123042796, LOC123045964, LOC123089305, LOC123149223, LOC123137464, LOC123141880, LOC123160011, LOC123041180, LOC123105838, LOC123134653, LOC123083716, LOC123159888,
LOC123049302, LOC123068232, LOC123093362, LOC123042035, LOC123042795, LOC123062850, LOC123110874, LOC123082985, LOC123162565, LOC123123513, LOC123148339, LOC123152247, LOC123085539, LOC123131741, LOC123186620, LOC123121594, LOC123134654, LOC123055423, LOC123095812, LOC123162754, LOC123167406, LOC123092876, LOC123041394, LOC123101169, LOC123111689,
LOC123140848, LOC123084940, LOC123153672, LOC123137913, LOC123160327, LOC123054537, LOC123121783, LOC123100370, LOC123159461, LOC123044428, LOC123189875, LOC123148042, LOC123151031, LOC123151280, LOC123053838, LOC123162841, LOC123128117, LOC123115949, LOC123168583, LOC123049994, LOC123093816, LOC123119909, LOC123169857, TraesCS4B03G0795400, TraesCS7A03G0659300,
LOC123104035, LOC123058704, LOC123187783, LOC542971, LOC123169610, LOC123127530, LOC123093105, LOC123089302, LOC123079923, LOC123171525, TraesCS6A03G0248700, LOC123182185, TraesCSU03G0134300, LOC123144625, LOC123191629, LOC123169356, LOC123104790, LOC123133335, LOC123166832, LOC123138428, LOC123164449, LOC123154594, LOC123043004, LOC123186681, LOC123113074,
LOC123077316, LOC123077633, LOC123180640, LOC123145209, TraesCS6A03G0853200, LOC123167101, LOC123182458, LOC123087018, LOC123144751, LOC123084343, LOC123045902, LOC123180064, LOC123144464, LOC123079464, LOC123065592, LOC123140690, LOC123074689, LOC123103105, TraesCS5D03G0081100, LOC123142937, LOC123185177, LOC123094737, LOC123063478, LOC123176070, LOC123165640,
LOC123181034, LOC123098369, LOC123049991, LOC123059767, LOC123114470, LOC123090940, LOC123107906, LOC123124613, LOC123141882, LOC123044462, LOC123153036, LOC123085139, LOC123062328, LOC123114598, LOC123108241, LOC123162480, LOC123103820, LOC123067316, LOC123188522, LOC123121784, LOC123089550, LOC123054536, LOC123190134, LOC123170360, LOC123167750,
LOC123181050, LOC123147448, LOC123039788, LOC123146943, LOC123087158, LOC123100422, LOC123049171, LOC123127378, LOC123083085, LOC123058312, LOC123089368, LOC123062761, LOC123186052, LOC123170552, LOC123157779, LOC123189698, LOC123042037, LOC123069838, LOC123135395, LOC123112661, LOC123168248, LOC123076738, LOC123057979, LOC123168571, TraesCS7D03G1066300,
LOC123156909, LOC542868, LOC123144824, LOC123104379, LOC123129334, LOC123164361, LOC123127774, LOC123165147, LOC123072554, LOC123086644, LOC123085084, LOC123088454, LOC123044655, LOC123137467, LOC123148966, LOC123092973, LOC123102727, LOC123052531, LOC123157413, LOC123133101, LOC123138426, LOC123112265, LOC123124935, LOC123156211, LOC123162470,
LOC123151364, LOC123105977, LOC123098243, LOC123188410, LOC123141881, LOC123114658, LOC123046670, LOC123190798, LOC123110489, LOC123088497, LOC123104036, LOC123124217, LOC123050684, LOC123065817, LOC123061753, LOC123191246, LOC123147942, LOC123154904, LOC123128560, LOC123050320, LOC123071143, LOC123119306, LOC123127433, LOC123049382, TraesCS6B03G0128800,
LOC123180318, LOC123060806, LOC123121110, LOC123167407, LOC123181089, LOC123182086, LOC123106843, LOC123044650, LOC123123560, LOC123124364, LOC123046099, LOC123058502, LOC123099046, LOC123095972, LOC123158365, LOC123148340, LOC123181413, LOC123122155, LOC123156874, LOC123163698, LOC123080044, LOC123100369, LOC123040177, LOC123107450, LOC123093372,
LOC123182182, LOC123068816, LOC123145678, LOC123156661, LOC123074885, LOC123046922, LOC123097811, LOC123042036, LOC123112059, LOC123069113, LOC123176080, LOC123137908, LOC123047613, LOC123169199, LOC123125942, TraesCS2D03G1341200, LOC123058694, LOC123125699, LOC123074482, LOC123163101, LOC123141883, LOC123111652, LOC123125424, LOC123180558, LOC123159542,
LOC123114194, LOC123170817, LOC123041324, LOC123189610, LOC123068186, LOC123050770, LOC123121593, LOC123185481, LOC123088157, LOC123103822, LOC123078849, LOC123186621, LOC123105985, LOC123096304, LOC123128037, LOC123107182, TraesCS6A03G0852900, LOC123055259, LOC123190384, LOC123098380, LOC123071698

Solute transport > carrier-mediated transport > OPT family (107):
- LOC123039364 (probable metal-nicotianamine transporter YSL17)
- LOC123040470 (probable metal-nicotianamine transporter YSL6)
- LOC123040471 (probable metal-nicotianamine transporter YSL6)
- LOC123041674 (probable metal-nicotianamine transporter YSL13)
- LOC123041725 (probable metal-nicotianamine transporter YSL9)
- LOC123041986 (oligopeptide transporter 4-like)
- LOC123042248 (probable metal-nicotianamine transporter YSL6)
- LOC123042699 (probable metal-nicotianamine transporter YSL10)
- LOC123042769 (probable metal-nicotianamine transporter YSL3)
- LOC123045316 (probable metal-nicotianamine transporter YSL6)
- LOC123046069 (probable metal-nicotianamine transporter YSL11)
- LOC123046076 (probable metal-nicotianamine transporter YSL12)
- LOC123046077 (probable metal-nicotianamine transporter YSL13)
- LOC123046180 (probable metal-nicotianamine transporter YSL9)
- LOC123046187 (probable metal-nicotianamine transporter YSL16)
- LOC123047596 (oligopeptide transporter 4)
- LOC123048558 (probable metal-nicotianamine transporter YSL6)
- LOC123048559 (probable metal-nicotianamine transporter YSL6)
- LOC123049645 (probable metal-nicotianamine transporter YSL13)
- LOC123049948 (oligopeptide transporter 4-like)
- LOC123050189 (probable metal-nicotianamine transporter YSL6)
- LOC123050190 (probable metal-nicotianamine transporter YSL6)
- LOC123050592 (probable metal-nicotianamine transporter YSL10)
- LOC123053151 (probable metal-nicotianamine transporter YSL5)
- LOC123053152 (probable metal-nicotianamine transporter YSL6)
- LOC123053951 (probable metal-nicotianamine transporter YSL11)
- LOC123053956 (probable metal-nicotianamine transporter YSL12)
- LOC123053957 (probable metal-nicotianamine transporter YSL13)
- LOC123054061 (probable metal-nicotianamine transporter YSL9)
- LOC123054062 (probable metal-nicotianamine transporter YSL9)
- LOC123054063 (probable metal-nicotianamine transporter YSL16)
- LOC123054342 (probable metal-nicotianamine transporter YSL17)
- LOC123058743 (probable metal-nicotianamine transporter YSL18)
- LOC123060846 (probable metal-nicotianamine transporter YSL1)
- LOC123066996 (oligopeptide transporter 7-like)
- LOC123069372 (iron-phytosiderophore transporter yellow stripe 1)
- LOC123069429 (probable metal-nicotianamine transporter YSL1)
- LOC123071285 (probable metal-nicotianamine transporter YSL18)
- LOC123077933 (probable metal-nicotianamine transporter YSL1)
- LOC123079629 (probable metal-nicotianamine transporter YSL18)
- LOC123099871 (iron-phytosiderophore transporter YSL15-like)
- LOC123105047 (oligopeptide transporter 3)
- LOC123106053 (probable metal-nicotianamine transporter YSL9)
- LOC123106700 (oligopeptide transporter 5-like)
- LOC123113342 (oligopeptide transporter 3)
- LOC123115838 (oligopeptide transporter 1)
- LOC123116390 (oligopeptide transporter 5)
- LOC123118313 (probable metal-nicotianamine transporter YSL3)
- LOC123119790 (oligopeptide transporter 1)
- LOC123122855 (oligopeptide transporter 3)
- LOC123125123 (iron-phytosiderophore transporter YSL15-like)
- LOC123127689 (probable metal-nicotianamine transporter YSL14)
- LOC123127694 (probable metal-nicotianamine transporter YSL12)
- LOC123127871 (metal-nicotianamine transporter YSL2-like)
- LOC123127872 (iron-phytosiderophore transporter YSL15)
- LOC123128061 (oligopeptide transporter 4)
- LOC123130088 (probable metal-nicotianamine transporter YSL7)
- LOC123130090 (probable metal-nicotianamine transporter YSL8)
- LOC123130815 (oligopeptide transporter 4-like)
- LOC123133377 (probable metal-nicotianamine transporter YSL7)
- LOC123133380 (probable metal-nicotianamine transporter YSL8)
- LOC123134376 (oligopeptide transporter 4-like)
- LOC123137481 (oligopeptide transporter 5)
- LOC123137577 (probable metal-nicotianamine transporter YSL14)
- LOC123137768 (iron-phytosiderophore transporter YSL15)
- LOC123137769 (metal-nicotianamine transporter YSL2)
- LOC123137849 (oligopeptide transporter 4)
- LOC123140869 (probable metal-nicotianamine transporter YSL7)
- LOC123140871 (probable metal-nicotianamine transporter YSL8)
- LOC123141137 (oligopeptide transporter 7-like)
- LOC123141550 (probable metal-nicotianamine transporter YSL12)
- LOC123141586 (iron-phytosiderophore transporter YSL15)
- LOC123141668 (oligopeptide transporter 4-like)
- LOC123144412 (oligopeptide transporter 7-like)
- LOC123144420 (oligopeptide transporter 7)
- LOC123144899 (probable metal-nicotianamine transporter YSL14)
- LOC123144965 (metal-nicotianamine transporter YSL2)
- LOC123144966 (iron-phytosiderophore transporter YSL15-like)
- LOC123145155 (oligopeptide transporter 4)
- LOC123148817 (oligopeptide transporter 7)
- LOC123150676 (oligopeptide transporter 7)
- LOC123151727 (oligopeptide transporter 7-like)
- LOC123152719 (iron-phytosiderophore transporter YSL15-like)
- LOC123166254 (oligopeptide transporter 7)
- LOC123167982 (oligopeptide transporter 7)
- LOC123169283 (oligopeptide transporter 7)
- LOC123170797 (oligopeptide transporter 4)
- LOC123182965 (oligopeptide transporter 7)
- LOC123183230 (iron-phytosiderophore transporter YSL15)
- LOC123184597 (probable metal-nicotianamine transporter YSL6)
- LOC123185930 (probable metal-nicotianamine transporter YSL17)
- LOC123186009 (oligopeptide transporter 4)
- LOC123186217 (probable metal-nicotianamine transporter YSL6)
- LOC123186548 (probable metal-nicotianamine transporter YSL10)
- LOC123189065 (probable metal-nicotianamine transporter YSL6)
- LOC123189844 (probable metal-nicotianamine transporter YSL11)
- LOC123189847 (probable metal-nicotianamine transporter YSL12)
- LOC123189851 (probable metal-nicotianamine transporter YSL13)
- LOC123189852 (probable metal-nicotianamine transporter YSL13)
- LOC123189961 (probable metal-nicotianamine transporter YSL16)
- LOC123189963 (probable metal-nicotianamine transporter YSL9)
- LOC123189965 (probable metal-nicotianamine transporter YSL9)
- LOC123191223 (oligopeptide transporter 4)
- TraesCS2A03G0710000
- TraesCS2B03G0790000
- TraesCS7A03G0162900
- TraesCS7A03G0248800

Solute transport > carrier-mediated transport > ZIP family (60):
- LOC123148653 (zinc transporter 10)
- LOC123115725 (zinc transporter 7)
- LOC123069020 (IAA-alanine resistance protein 1)
- LOC123167224 (zinc transporter ZTP29)
- LOC123083972 (fe(2+) transport protein 1-like)
- LOC123182349 (zinc transporter 5)
- LOC123077544 (IAA-alanine resistance protein 1)
- LOC123089213 (zinc transporter 9-like)
- LOC123063678 (zinc transporter 1)
- LOC123040877 (zinc transporter 8-like)
- LOC123190718 (zinc transporter 8)
- LOC123072827 (zinc transporter 1)
- LOC123080991 (zinc transporter 1)
- LOC123136806 (zinc transporter 9)
- TraesCS1A03G0741400
- LOC123167834 (zinc transporter 10-like)
- LOC100136968 (zinc transporter 8)
- TraesCS7A03G0836800
- TraesCS4D03G0658100
- LOC123136815 (zinc transporter 5)
- LOC123132104 (zinc transporter 2)
- LOC123166331 (zinc transporter 10-like)
- LOC123136731 (zinc transporter ZTP29)
- TraesCS7D03G0975100
- LOC123094220 (fe(2+) transport protein 1)
- LOC123113771 (zinc transporter 6)
- LOC123054312 (zinc transporter 3)
- LOC101669851 (zinc transporter 8)
- LOC123182347 (zinc transporter 9)
- LOC123132582 (zinc transporter ZTP29)
- LOC123136124 (zinc transporter 2)
- LOC123039690 (zinc transporter 6)
- LOC123117391 (putative zinc transporter At3g08650)
- LOC123158020 (zinc transporter 10)
- LOC123060469 (IAA-alanine resistance protein 1)
- LOC123148024 (zinc transporter 10)
- LOC123165366 (zinc transporter 10)
- LOC123163645 (fe(2+) transport protein 1-like)
- LOC606346 (zinc transporter 3)
- LOC123136818 (zinc transporter 8)
- LOC123180631 (zinc transporter 6)
- LOC123083078 (fe(2+) transport protein 1-like)
- LOC123046463 (zinc transporter 3)
- LOC123042376 (zinc transporter 8)
- LOC123042972 (putative zinc transporter At3g08650)
- LOC123081595 (zinc transporter 9-like)
- LOC100136969 (zinc transporter 7)
- LOC123180741 (putative zinc transporter At3g08650)
- TraesCS7B03G0694300
- LOC123184889 (zinc transporter 8)
- LOC123059913 (zinc transporter 9)
- LOC123160732 (zinc transporter 10)
- LOC123041850 (zinc transporter 7-like)
- LOC123082456 (fe(2+) transport protein 1)
- LOC123054879 (zinc transporter 8)
- LOC123099357 (fe(2+) transport protein 1)
- LOC123153571 (zinc transporter 10)
- LOC123134037 (zinc transporter 5)
- TraesCS5A03G0638100
- LOC123144211 (zinc transporter ZTP29)

Solute transport > carrier-mediated transport > VIT family (42):
- LOC123049901 (vacuolar iron transporter homolog 5)
- LOC123163714 (vacuolar iron transporter 1-like)
- LOC123185964 (vacuolar iron transporter homolog 5-like)
- LOC123088409 (membrane protein of ER body-like protein)
- LOC123083441 (uncharacterized LOC123083441)
- TraesCS6B03G1064800
- LOC123185777 (vacuolar iron transporter homolog 2-like)
- LOC123094617 (vacuolar iron transporter homolog 4-like)
- LOC123141574 (vacuolar iron transporter homolog 2-like)
- LOC123047525 (vacuolar iron transporter homolog 5-like)
- LOC123041932 (vacuolar iron transporter homolog 5-like)
- LOC123127859 (vacuolar iron transporter homolog 2-like)
- LOC123111907 (vacuolar iron transporter 2)
- LOC123165319 (membrane protein of ER body 2)
- LOC123088410 (membrane protein of ER body-like protein)
- LOC123189454 (vacuolar iron transporter 1)
- LOC123041714 (vacuolar iron transporter homolog 2-like)
- LOC123041933 (vacuolar iron transporter homolog 5-like)
- LOC123049898 (vacuolar iron transporter homolog 5)
- LOC123045688 (vacuolar iron transporter 1)
- LOC123169593 (membrane protein of ER body-like protein)
- LOC123055324 (vacuolar iron transporter homolog 5-like)
- LOC123041935 (vacuolar iron transporter homolog 5)
- LOC123148662 (vacuolar iron transporter 1-like)
- LOC123103681 (vacuolar iron transporter 2)
- LOC123053561 (vacuolar iron transporter 1)
- LOC123041931 (vacuolar iron transporter homolog 5-like)
- LOC123134352 (vacuolar iron transporter homolog 1-like)
- LOC123147120 (uncharacterized LOC123147120)
- LOC123147992 (membrane protein of ER body-like protein)
- TraesCS2A03G1033500
- LOC123121461 (vacuolar iron transporter 2)
- LOC123096734 (vacuolar iron transporter homolog 4-like)
- LOC123169177 (membrane protein of ER body-like protein)
- LOC123049681 (vacuolar iron transporter homolog 2-like)
- TraesCS7B03G0567500
- TraesCS4A03G0556800
- LOC123185965 (vacuolar iron transporter homolog 5-like)
- LOC123041934 (vacuolar iron transporter homolog 5)
- TraesCS4A03G0319600
- TraesCS7A03G0066400
- LOC123049683 (vacuolar iron transporter homolog 2-like)

Solute transport > carrier-mediated transport > solute transporter (MTCC) (183):
LOC123040210 LOC123041637 LOC123044084 LOC123045602 LOC123045607 LOC123046053 LOC123050089 LOC123050100 LOC123051957 LOC123052901 LOC123053446 LOC123053447 LOC123053939 LOC123054616 LOC123058156 LOC123059981 LOC123060047 LOC123060618 LOC123060742 LOC123061039 LOC123061260 LOC123061263 LOC123061329 LOC123061749 LOC123063269
LOC123063588 LOC123064745 LOC123065040 LOC123065203 LOC123067249 LOC123068311 LOC123068396 LOC123068525 LOC123069146 LOC123069305 LOC123069629 LOC123069887 LOC123069913 LOC123069936 LOC123069959 LOC123070384 LOC123072212 LOC123072731 LOC123076863 LOC123077028 LOC123077674 LOC123077826 LOC123077833 LOC123078111 LOC123078290
LOC123078417 LOC123078844 LOC123080459 LOC123080908 LOC123082835 LOC123083227 LOC123084740 LOC123085118 LOC123085361 LOC123085378 LOC123085400 LOC123085579 LOC123085609 LOC123086306 LOC123086960 LOC123087623 LOC123088109 LOC123088111 LOC123091013 LOC123091742 LOC123092418 LOC123092449 LOC123092635 LOC123092660 LOC123092676
LOC123092909 LOC123093351 LOC123093459 LOC123093463 LOC123096023 LOC123096726 LOC123097743 LOC123097773 LOC123097943 LOC123097966 LOC123097982 LOC123098185 LOC123098274 LOC123098622 LOC123098741 LOC123098744 LOC123103237 LOC123104025 LOC123104230 LOC123104404 LOC123104752 LOC123105059 LOC123107146 LOC123107302 LOC123110832
LOC123111426 LOC123112197 LOC123112254 LOC123112487 LOC123112699 LOC123113042 LOC123113358 LOC123114313 LOC123114479 LOC123115416 LOC123119834 LOC123120542 LOC123121773 LOC123121995 LOC123122180 LOC123122556 LOC123122869 LOC123123798 LOC123124897 LOC123125742 LOC123125752 LOC123127347 LOC123127920 LOC123128206 LOC123128568
LOC123129263 LOC123130544 LOC123131509 LOC123134090 LOC123137237 LOC123137714 LOC123138023 LOC123138438 LOC123141400 LOC123144431 LOC123145011 LOC123145311 LOC123145687 LOC123148176 LOC123148509 LOC123148795 LOC123152430 LOC123154033 LOC123154247 LOC123156643 LOC123156951 LOC123157319 LOC123159088 LOC123159715 LOC123164589
LOC123165786 LOC123167976 LOC123168258 LOC123169231 LOC123170366 LOC123180670 LOC123180792 LOC123181453 LOC123181454 LOC123181742 LOC123181899 LOC123182747 LOC123182811 LOC123182991 LOC123183298 LOC123187838 LOC123189353 LOC123189355 LOC123189835 LOC542787 TraesCS1B03G1027000 TraesCS2A03G0305000 TraesCS2D03G1178800 TraesCS4A03G1063200 TraesCS4B03G0399800
TraesCS5A03G0243400 TraesCS5A03G0734500 TraesCS5B03G0765800 TraesCS5B03G1036800 TraesCS5D03G0695000 TraesCS7A03G1201700 TraesCSU03G0243700 TraesCSU03G0260800

Solute transport > carrier-mediated transport > maltose transporter (MEX) (3):
LOC123046547, LOC123054404, LOC123190276

Solute transport > carrier-mediated transport > anion channel / anion:proton antiporter (CLC) (33):
- LOC123132086 (chloride channel protein CLC-a)
- LOC123189297 (chloride channel protein CLC-c)
- LOC123128216 (chloride channel protein CLC-f)
- LOC123069069 (chloride channel protein CLC-c)
- LOC123077584 (chloride channel protein CLC-c-like)
- LOC123054948 (putative chloride channel-like protein CLC-g)
- LOC123164398 (chloride channel protein CLC-f)
- LOC123078872 (chloride channel protein CLC-e)
- LOC123047138 (putative chloride channel-like protein CLC-g)
- LOC123143623 (chloride channel protein CLC-b)
- LOC123058874 (chloride channel protein CLC-c)
- LOC123113787 (putative chloride channel-like protein CLC-g)
- LOC123136114 (chloride channel protein CLC-a)
- LOC123132087 (chloride channel protein CLC-b)
- LOC123095780 (chloride channel protein CLC-d)
- TraesCS6B03G0895200
- LOC123071605 (chloride channel protein CLC-c)
- LOC123150982 (chloride channel protein CLC-f)
- LOC123105489 (putative chloride channel-like protein CLC-g)
- LOC123190802 (putative chloride channel-like protein CLC-g)
- LOC123143624 (chloride channel protein CLC-a)
- LOC123053389 (chloride channel protein CLC-c)
- LOC123136113 (chloride channel protein CLC-b)
- LOC123077583 (chloride channel protein CLC-c-like)
- LOC123075064 (chloride channel protein CLC-c)
- LOC123060504 (chloride channel protein CLC-c)
- LOC123145318 (chloride channel protein CLC-f)
- LOC100682476 (chloride channel protein CLC-d)
- LOC123090766 (chloride channel protein CLC-d)
- LOC123156178 (chloride channel protein CLC-f)
- LOC123045549 (chloride channel protein CLC-c)
- LOC123070428 (chloride channel protein CLC-e)
- LOC123061768 (chloride channel protein CLC-e)

Solute transport > carrier-mediated transport > nucleoside transporter (ENT) (8):
- LOC123052425 (equilibrative nucleotide transporter 3)
- LOC123188283 (equilibrative nucleotide transporter 3)
- LOC123145831 (equilibrative nucleotide transporter 1)
- LOC123185137 (equilibrative nucleotide transporter 3-like)
- LOC123128704 (equilibrative nucleotide transporter 1)
- LOC123138899 (equilibrative nucleotide transporter 1)
- LOC123049110 (equilibrative nucleotide transporter 3-like)
- LOC123041135 (equilibrative nucleotide transporter 3)

Solute transport > carrier-mediated transport > phosphate transporter (PHT2) (3):
LOC123127575, LOC123137306, LOC543106

Solute transport > carrier-mediated transport > glycerate:glycolate transporter (PLGG1) (3):
LOC123050760, LOC123126461, LOC123181499

Solute transport > carrier-mediated transport > potassium/sodium cation transporter (HKT) (23):
- LOC123144126 (probable cation transporter HKT6)
- LOC123136614 (probable cation transporter HKT6)
- LOC123041907 (probable cation transporter HKT7)
- LOC123089687 (cation transporter HKT8)
- LOC123049873 (probable cation transporter HKT7)
